One subsystem of EMBL GEMs Halomonas utahensis P halo, a genome-scale metabolic model of Halomonas utahensis P halo: 3 reactions and 3 genes.
The model file names no subsystems; reactions are grouped by the subsystem or pathway that their identifiers have in BiGG, VMH, KEGG or MetaCyc, so a group may be only a fragment of its pathway.

- H2O + Trans-2-Methylbut-2-enoyl-CoA <-> (S)-3-Hydroxy-2-methylbutyryl-CoA in the cytosol. 2 Methylprop 2 enoyl CoA  2 Methylbut 2 enoyl CoA (EC 4.2.1.17), encoded by WP_077529159.1 or WP_077530548.1.
- NAD+ + (S)-3-Hydroxy-2-methylbutyryl-CoA <-> H+ + NADH + 2-Methyl-3-acetoacetyl-CoA in the cytosol. 3 hydroxyacyl CoA dehydrogenase  2 Methylacetoacetyl CoA (EC 1.1.1.35), no gene assigned.
- CoA + 2-Methyl-3-acetoacetyl-CoA -> Acetyl-CoA + Propanoyl-CoA in the cytosol. 2-Methylacetyl-CoA thiolase (EC 2.3.1.9), encoded by WP_077529359.1.

Genes: WP_077529159.1, WP_077530548.1, WP_077529359.1

Subsystem: Valine, leucine and isoleucine degradation